IMP biosynthesis via salvage pathway in Aptenodytes forsteri

Class: Purine metabolism. Proteins placed by automatic annotation (unreviewed entries).

Sub-pathway: IMP from hypoxanthine
Step 1 of 1: hypoxanthine phosphoribosyltransferase (EC 2.4.2.8). Genes: AS27_09247 (A0A087QU90)
  IMP + diphosphate = hypoxanthine + 5-phospho-alpha-D-ribose 1-diphosphate [RHEA:17973]
Step 1 of 1: hypoxanthine phosphoribosyltransferase (EC 2.4.2.8). Genes: AS27_07253 (A0A087RI35)
  IMP + diphosphate = hypoxanthine + 5-phospho-alpha-D-ribose 1-diphosphate [RHEA:17973]
  GMP + diphosphate = guanine + 5-phospho-alpha-D-ribose 1-diphosphate [RHEA:25424]

Not placed at a step:
Other members. Genes: AS27_01921 (A0A087QPH3), AS27_14524 (A0A087RK97)
